16bestgem Fragilariopsis cylindrus: pyruvate fermentation to acetate II
Organism: Fragilariopsis cylindrus
3 reactions and 7 genes.

- ATP + acetate <-> ADP + acetyl phosphate in the cytosol. acetate kinase, encoded by (FRACYDRAFT_264906) or (FRACYDRAFT_232978).
- phosphate + acetyl-CoA <-> acetyl phosphate + CoA in the cytosol. phosphate acetyltransferase, encoded by FRACYDRAFT_188787.
- pyruvate + NAD+ + CoA -> acetyl-CoA + CO2 + NADH in the cytosol. pyruvate dehydrogenase, encoded by (FRACYDRAFT_170993) or (FRACYDRAFT_180836) or (FRACYDRAFT_187383) or (FRACYDRAFT_225175).

Genes: FRACYDRAFT_264906, FRACYDRAFT_232978, FRACYDRAFT_188787, FRACYDRAFT_170993, FRACYDRAFT_180836, FRACYDRAFT_187383, FRACYDRAFT_225175